# Ubiquinone and other terpenoid-quinone biosynthesis - Galendromus occidentalis (western predatory mite)
KEGG pathway goe00130
Organism: Galendromus occidentalis (western predatory mite) (Eukaryotes > Animals > other Arthropods > Chelicerates)
Genes are placed on KEGG's reference pathway by orthology. The organism may not use every step.
Class: Metabolism > Metabolism of cofactors and vitamins

Ubiquinone biosynthesis, eukaryotes, 4-hydroxybenzoate + polyprenyl-PP => ubiquinone (module M00128, complete in this genome)
(1) 4-Hydroxybenzoate + all-trans-Polyprenyl diphosphate => 4-Hydroxy-3-polyprenylbenzoate. all-trans-Polyprenyl diphosphate + 4-Hydroxybenzoate <=> 4-Hydroxy-3-polyprenylbenzoate + Diphosphate (R05000, EC 2.5.1.39). Catalysed by 4-hydroxybenzoate polyprenyltransferase: Coq2 (100909154).
(2) 4-Hydroxy-3-polyprenylbenzoate => 3,4-Dihydroxy-5-polyprenylbenzoate. 4-Hydroxy-3-polyprenylbenzoate + 2 Reduced [2Fe-2S] ferredoxin + Oxygen + 2 H+ <=> 3,4-Dihydroxy-5-polyprenylbenzoate + 2 Oxidized [2Fe-2S] ferredoxin + H2O (R08770, EC 1.14.15.45). Catalysed by 4-hydroxy-3-polyprenylbenzoate 5-hydroxylase / 2-methoxy-6-polyprenylphenol 4-hydroxylase: Coq6 (100907266).
(3) 3,4-Dihydroxy-5-polyprenylbenzoate => 3-Methoxy-4-hydroxy-5-polyprenylbenzoate. 3,4-Dihydroxy-5-polyprenylbenzoate + S-Adenosyl-L-methionine <=> 3-Methoxy-4-hydroxy-5-polyprenylbenzoate + S-Adenosyl-L-homocysteine (R08771, EC 2.1.1.114). Catalysed by polyprenyldihydroxybenzoate methyltransferase / 3-demethylubiquinol 3-O-methyltransferase: Coq3 (100905107).
(4) 3-Methoxy-4-hydroxy-5-polyprenylbenzoate => 2-Polyprenyl-6-methoxyphenol. 3-Methoxy-4-hydroxy-5-polyprenylbenzoate <=> 2-Polyprenyl-6-methoxyphenol + CO2 (R08772, EC 4.1.1.130). Catalysed by 4-hydroxy-3-methoxy-5-polyprenylbenzoate decarboxylase: Coq4 (100899110).
(5) 2-Polyprenyl-6-methoxyphenol => 2-Methoxy-6-all-trans-polyprenyl-1,4-benzoquinol. 2-Polyprenyl-6-methoxyphenol + 2 Reduced [2Fe-2S] ferredoxin + Oxygen + 2 H+ <=> 2-Methoxy-6-all-trans-polyprenyl-1,4-benzoquinol + 2 Oxidized [2Fe-2S] ferredoxin + H2O (R13426, EC 1.14.15.46). Catalysed by 4-hydroxy-3-polyprenylbenzoate 5-hydroxylase / 2-methoxy-6-polyprenylphenol 4-hydroxylase: Coq6.
(6) 2-Methoxy-6-all-trans-polyprenyl-1,4-benzoquinol => 5-Methoxy-2-methyl-3-(all-trans-polyprenyl)benzene-1,4-diol. S-Adenosyl-L-methionine + 2-Methoxy-6-all-trans-polyprenyl-1,4-benzoquinol <=> S-Adenosyl-L-homocysteine + 5-Methoxy-2-methyl-3-(all-trans-polyprenyl)benzene-1,4-diol (R09737, EC 2.1.1.201). Catalysed by 2-methoxy-6-polyprenyl-1,4-benzoquinol methylase: Coq5 (100900883).
(7) 5-Methoxy-2-methyl-3-(all-trans-polyprenyl)benzene-1,4-diol <=> 2-Polyprenyl-3-methyl-6-methoxy-1,4-benzoquinone. Reaction R13456. No gene is listed for this step.
(8) 2-Polyprenyl-3-methyl-6-methoxy-1,4-benzoquinone => 2-Polyprenyl-3-methyl-5-hydroxy-6-methoxy-1,4-benzoquinone. 2-Polyprenyl-3-methyl-6-methoxy-1,4-benzoquinone + NADH + Oxygen <=> 2-Polyprenyl-3-methyl-5-hydroxy-6-methoxy-1,4-benzoquinone + NAD+ + H2O (R13408, EC 1.14.13.253). Catalysed by 3-demethoxyubiquinone 3-hydroxylase (NADH): Coq7 (100905021).
(9) 2-Polyprenyl-3-methyl-5-hydroxy-6-methoxy-1,4-benzoquinone <=> Ubiquinone. 2-Polyprenyl-3-methyl-5-hydroxy-6-methoxy-1,4-benzoquinone + S-Adenosyl-L-methionine <=> Ubiquinone + S-Adenosyl-L-homocysteine (R08781, EC 2.1.1.64). Catalysed by polyprenyldihydroxybenzoate methyltransferase / 3-demethylubiquinol 3-O-methyltransferase: Coq3.

Further reactions
  Vitamin K1 epoxide => Phylloquinone. Phylloquinone + Oxidized dithiothreitol + H2O <=> Vitamin K1 epoxide + Dithiothreitol (R03511, EC 1.17.4.4). Catalysed by vitamin-K-epoxide reductase (warfarin-sensitive): 100905438, 108865163.
  2,3-Epoxymenaquinone => Menaquinone. 2,3-Epoxymenaquinone + Dithiothreitol <=> Menaquinone + Oxidized dithiothreitol + H2O (R09992, EC 1.17.4.4). Catalysed by vitamin-K-epoxide reductase (warfarin-sensitive): 100905438, 108865163.
  L-Tyrosine => 3-(4-Hydroxyphenyl)pyruvate. L-Tyrosine + 2-Oxoglutarate <=> 3-(4-Hydroxyphenyl)pyruvate + L-Glutamate (R00734, EC 2.6.1.5). Catalysed by tyrosine aminotransferase: Tat (100901487).
  3-(4-Hydroxyphenyl)pyruvate => Homogentisate. 3-(4-Hydroxyphenyl)pyruvate + Oxygen <=> Homogentisate + CO2 (R02521, EC 1.13.11.27). Catalysed by 4-hydroxyphenylpyruvate dioxygenase: Hpd (100900629).
  4-Coumarate => p-Coumaroyl-CoA. ATP + 4-Coumarate + CoA <=> AMP + Diphosphate + p-Coumaroyl-CoA (R01616, EC 6.2.1.12). Catalysed by 4-coumarate--CoA ligase: 100899078, 100899449, 100899454, 100908178.
  2-Hexaprenyl-3-methyl-5-hydroxy-6-methoxy-1,4-benzoquinone => Ubiquinone. 2-Hexaprenyl-3-methyl-5-hydroxy-6-methoxy-1,4-benzoquinone + S-Adenosyl-L-methionine <=> Ubiquinone-6 + S-Adenosyl-L-homocysteine (R02175, EC 2.1.1.64). Catalysed by polyprenyldihydroxybenzoate methyltransferase / 3-demethylubiquinol 3-O-methyltransferase: Coq3.
  S-Adenosyl-L-methionine + 3-Demethylubiquinone-9 <=> S-Adenosyl-L-homocysteine + Ubiquinone-9 (R07235, EC 2.1.1.64). Catalysed by polyprenyldihydroxybenzoate methyltransferase / 3-demethylubiquinol 3-O-methyltransferase: Coq3.
  2-Polyprenyl-6-methoxyphenol + Oxygen <=> 2-Polyprenyl-6-methoxy-1,4-benzoquinone + H2O (R08773, EC 1.14.13.-). Catalysed by 4-hydroxy-3-polyprenylbenzoate 5-hydroxylase / 2-methoxy-6-polyprenylphenol 4-hydroxylase: Coq6.
  2-Polyprenyl-6-methoxy-1,4-benzoquinone + S-Adenosyl-L-methionine <=> 2-Polyprenyl-3-methyl-6-methoxy-1,4-benzoquinone + S-Adenosyl-L-homocysteine (R08774). Catalysed by 2-methoxy-6-polyprenyl-1,4-benzoquinol methylase: Coq5.

Other genes on the map
  100900258
  100902914

Modules complete in this genome
  Ubiquinone biosynthesis, eukaryotes, 4-hydroxybenzoate + polyprenyl-PP => ubiquinone (M00128)
